Organism: Aegilops tauschii
Source: MapMan bin assignment (PLAZA 5.0)

Genes assigned to this bin (1):
- AET1Gv20201100

MapMan bin: Lipid metabolism > glycerolipid biosynthesis > triacylglycerol > acyl-CoA:diacylglycerol acyltransferase activities > cytosolic acyl-CoA:diacylglycerol acyltransferase (DGAT3)
Identifier: 5.2.3.1.3
Parent bin: Lipid metabolism > glycerolipid biosynthesis > triacylglycerol > acyl-CoA:diacylglycerol acyltransferase activities
